A KEGG organism pathway
Organism: Thermodesulfovibrio obliviosus (Prokaryotes > Bacteria > Nitrospirota > Thermodesulfovibrio)
Projected from a reference pathway through KEGG orthologs, so not all of it need apply to this organism.
Only part of this genome's gene assignments is listed here.

[Reaction sequence 1 (genes listed for only part of it)]
1) L-Methionine => S-Adenosyl-L-methionine. Orthophosphate + Diphosphate + S-Adenosyl-L-methionine <=> ATP + L-Methionine + H2O (R00177, EC 2.5.1.6). Catalysed by S-adenosylmethionine synthetase: metK (V4D31_09200).
2) S-Adenosyl-L-methionine => S-Adenosyl-L-homocysteine. Reaction R04858.
3) S-Adenosyl-L-homocysteine => L-Homocysteine. S-Adenosyl-L-homocysteine + H2O <=> Adenosine + L-Homocysteine (R00192, EC 3.13.2.1). Catalysed by adenosylhomocysteinase: ahcY (V4D31_09195).
4) L-Serine + L-Homocysteine => L-Cystathionine. Reaction R01290.

[Further reactions]
  S-Adenosyl-L-methionine => S-Adenosylmethioninamine. S-Adenosyl-L-methionine + H+ <=> S-Adenosylmethioninamine + CO2 (R00178, EC 4.1.1.50). Catalysed by S-adenosylmethionine decarboxylase: speD (V4D31_01210).
  S-Adenosylmethioninamine => 5'-Methylthioadenosine. S-Adenosylmethioninamine + Putrescine <=> 5'-Methylthioadenosine + Spermidine (R01920, EC 2.5.1.16). Catalysed by spermidine synthase: speE (V4D31_01215), speE (V4D31_08830).
  5'-Methylthioadenosine => S-Methyl-5-thio-D-ribose 1-phosphate. 5'-Methylthioadenosine + Orthophosphate <=> Adenine + S-Methyl-5-thio-D-ribose 1-phosphate (R01402, EC 2.4.2.28). Catalysed by purine-nucleoside/S-methyl-5'-thioadenosine phosphorylase / adenosine deaminase: pgeF (V4D31_07040).
  S-Methyl-5-thio-D-ribose 1-phosphate <=> S-Methyl-5-thio-D-ribulose 1-phosphate (R04420, EC 5.3.1.23). Catalysed by methylthioribose-1-phosphate isomerase: mtnA (V4D31_01560).
  4-Phospho-L-aspartate => L-Aspartate 4-semialdehyde. L-Aspartate 4-semialdehyde + Orthophosphate + NADP+ <=> 4-Phospho-L-aspartate + NADPH + H+ (R02291, EC 1.2.1.11). Catalysed by aspartate-semialdehyde dehydrogenase: V4D31_09205.
  L-Aspartate 4-semialdehyde <=> L-Homoserine. L-Homoserine + NAD+ <=> L-Aspartate 4-semialdehyde + NADH + H+ (R01773, EC 1.1.1.3). Catalysed by homoserine dehydrogenase: V4D31_02310.
  L-Aspartate 4-semialdehyde <=> L-Homoserine. L-Homoserine + NADP+ <=> L-Aspartate 4-semialdehyde + NADPH + H+ (R01775, EC 1.1.1.3). Catalysed by homoserine dehydrogenase: V4D31_02310.
  L-Homocysteine => L-Methionine. 5-Methyltetrahydropteroyltri-L-glutamate + L-Homocysteine <=> Tetrahydropteroyltri-L-glutamate + L-Methionine (R04405, EC 2.1.1.14). Catalysed by 5-methyltetrahydropteroyltriglutamate--homocysteine methyltransferase: metE (V4D31_06700).
  3-Sulfino-L-alanine => 3-Sulfinylpyruvate. 3-Sulfino-L-alanine + 2-Oxoglutarate <=> 3-Sulfinylpyruvate + L-Glutamate (R02619, EC 2.6.1.1). Catalysed by aspartate aminotransferase: V4D31_08435.
  L-Cysteine <=> Mercaptopyruvate. L-Cysteine + 2-Oxoglutarate <=> Mercaptopyruvate + Glutamate (R00896, EC 2.6.1.1). Catalysed by aspartate aminotransferase: V4D31_08435.
  L-Cysteate <=> 3-Sulfopyruvate. L-Cysteate + 2-Oxoglutarate <=> 3-Sulfopyruvate + L-Glutamate (R02433, EC 2.6.1.1). Catalysed by aspartate aminotransferase: V4D31_08435.
  3-Phosphonooxypyruvate <=> 3-Phospho-D-glycerate. 3-Phospho-D-glycerate + NAD+ <=> 3-Phosphonooxypyruvate + NADH + H+ (R01513, EC 1.1.1.95). Catalysed by D-3-phosphoglycerate dehydrogenase / 2-oxoglutarate reductase: serA (V4D31_04155).
  (2R)-3-Sulfolactate <=> 3-Sulfopyruvate. (2R)-3-Sulfolactate + NAD+ <=> 3-Sulfopyruvate + NADH + H+ (R07136, EC 1.1.1.37). Catalysed by malate dehydrogenase: mdh (V4D31_02870).

Name of this pathway: Cysteine and methionine metabolism - Thermodesulfovibrio obliviosus
KEGG pathway tob00270
Class: Metabolism > Amino acid metabolism
